1,6-anhydro-N-acetylmuramate degradation in Paenibacillus contaminans

Class: Amino-sugar metabolism. Proteins placed by automatic annotation (unreviewed entries).

Member: anhydro-N-acetylmuramic acid kinase (EC 2.7.1.170). Genes: anmK (DQG23_39225, A0A329LP21)
  1,6-anhydro-N-acetyl-beta-muramate + ATP + H2O = N-acetyl-D-muramate 6-phosphate + ADP + H(+) [RHEA:24952]
